Oxidative phosphorylation - Porphyromonas sp. oral taxon 275
KEGG pathway porp00190
Organism: Porphyromonas sp. oral taxon 275 (Prokaryotes > Bacteria > Bacteroidota > Porphyromonas)
Genes are placed on KEGG's reference pathway by orthology. The organism may not use every step.
Class: Metabolism > Energy metabolism

## Reactions
* Succinate + Quinone => Fumarate + Hydroquinone. Quinone + Succinate <=> Hydroquinone + Fumarate (R02164, EC 1.3.5.1). Catalysed by succinate dehydrogenase flavoprotein subunit: J4862_01220; succinate dehydrogenase iron-sulfur subunit: J4862_01225; succinate dehydrogenase cytochrome b subunit: J4862_01215.

## Other genes on the map
* J4862_06520: NAD(P)/FAD-dependent oxidoreductase [K03885; EC 1.6.5.9]
* J4862_03105: cytochrome ubiquinol oxidase subunit I [K00425; EC 7.1.1.7]
* J4862_03100: cytochrome d ubiquinol oxidase subunit II [K00426; EC 7.1.1.7]
* J4862_02575: V-type ATP synthase subunit A [K02117; EC 7.1.2.2, 7.2.2.1]
* J4862_02580: V-type ATP synthase subunit B [K02118]
* J4862_02590: V-type ATP synthase subunit D [K02120]
* J4862_02565: hypothetical protein [K02121]
* J4862_02600: ATPase [K02124]
* J4862_03745: RNA degradosome polyphosphate kinase [K00937; EC 2.7.4.1]
